UDP-N-acetyl-alpha-D-glucosamine biosynthesis in Acidianus sulfidivorans JP7

Class: Nucleotide-sugar biosynthesis. Proteins placed by automatic annotation (unreviewed entries).

Sub-pathway: UDP-N-acetyl-alpha-D-glucosamine from N-acetyl-alpha-D-glucosamine 1-phosphate
Step 1 of 1: UDP-N-acetylglucosamine diphosphorylase (EC 2.7.7.23); glucosamine-1-phosphate N-acetyltransferase (EC 2.3.1.157). Genes: DFR86_06655 (A0A2U9IMV2)
  N-acetyl-alpha-D-glucosamine 1-phosphate + UTP + H(+) = UDP-N-acetyl-alpha-D-glucosamine + diphosphate [RHEA:13509]
  alpha-D-glucosamine 1-phosphate + acetyl-CoA = N-acetyl-alpha-D-glucosamine 1-phosphate + CoA + H(+) [RHEA:13725]

Not placed at a step:
Other members. Genes: DFR86_00875 (A0A2U9IJM3)
